Polypeptide chain elongation in Paenibacillus bovis

Class: Protein biosynthesis. Proteins placed by automatic annotation (unreviewed entries).

Other members. Genes: efp (AR543_16990, A0A172ZIR8)
